A KEGG organism pathway
Organism: Thiovibrio sp. Mzg5
Genes are placed on KEGG's reference pathway by orthology. The organism may not use every step.
Only part of this genome's gene assignments is listed here.

## Reactions
  L-Tyrosine <=> 3-(4-Hydroxyphenyl)pyruvate. L-Tyrosine + 2-Oxoglutarate <=> 3-(4-Hydroxyphenyl)pyruvate + L-Glutamate (R00734, EC 2.6.1.9). Catalysed by histidinol-phosphate aminotransferase: hisC (MDB5_21060).

This pathway is Novobiocin biosynthesis - Thiovibrio sp. Mzg5.
KEGG pathway thiv00401
Class: Metabolism > Biosynthesis of other secondary metabolites
